MapMan bin: Secondary metabolism > phenolics > flavonoid biosynthesis > polyketide/acetate pathway > enoyl-CoA hydratase (ECH)
Species: Lactuca sativa
Database: MapMan bin assignment (PLAZA 5.0)
Identifier: 9.2.2.1.1
Parent bin: Secondary metabolism > phenolics > flavonoid biosynthesis > polyketide/acetate pathway

Genes assigned to this bin (1):
- Lsat_1_v5_gn_8_159361
